MapMan bin: Protein modification > glycosylation > O-linked glycosylation > hydroxyproline O-linked glycosylation > arabinosyltransferase (XEG113)
Species: Oryza sativa Kitaake
Database: MapMan bin assignment (PLAZA 5.0)
Identifier: 18.1.2.1.3
Parent bin: Protein modification > glycosylation > O-linked glycosylation > hydroxyproline O-linked glycosylation

Genes assigned to this bin (1):
- OsKitaake03g242200
